EMBL GEMs Actibacterium atlanticum 22II S11 z10: Methylglyoxal Metabolism
Organism: Actibacterium atlanticum 22II S11 z10
5 reactions and 5 genes.
The model file names no subsystems; reactions are grouped by the subsystem or pathway that their identifiers have in BiGG, VMH, KEGG or MetaCyc, so a group may be only a fragment of its pathway.

- H+ + D-Lactaldehyde + NADH <=> (R)-Propane-1,2-diol + NAD+ in the cytosol. Lacaldehyde reductase (R-propane-1,2-diol forming) (EC 1.1.1.77), encoded by WP_051598071.1.
- Dihydroxyacetone phosphate => Methylglyoxal + Phosphate in the cytosol. Methylglyoxal synthase (EC 4.2.3.3), spontaneous (no gene).
- H+ + Methylglyoxal + NADPH => Acetol + NADP+ in the cytosol. Aldose reductase (methylglyoxal) (EC 1.1.1.-), encoded by WP_035249429.1.
- Reduced glutathione + Methylglyoxal => (R)-S-Lactoylglutathione in the cytosol. Lactoylglutathione lyase (EC 4.4.1.5), encoded by WP_035248003.1 or WP_035251710.1.
- H2O + (R)-S-Lactoylglutathione => Reduced glutathione + H+ + D-Lactate in the cytosol. Hydroxyacylglutathione hydrolase (EC 3.1.2.6), encoded by WP_035251159.1.

Genes: WP_035249429.1, WP_035251159.1, WP_051598071.1, WP_035248003.1, WP_035251710.1